# Fatty acid elongation - Dermochelys coriacea (leatherback sea turtle)
KEGG pathway dcc00062
Organism: Dermochelys coriacea (leatherback sea turtle) (Eukaryotes > Animals > Reptiles > Testudines)
Genes are placed on KEGG's reference pathway by orthology. The organism may not use every step.
Class: Metabolism > Lipid metabolism

## Fatty acid elongation in mitochondria (module M00085, complete in this genome)
1) Acyl-CoA + Acetyl-CoA => 3-Oxoacyl-CoA. Acyl-CoA + Acetyl-CoA <=> CoA + 3-Oxoacyl-CoA (R00391, EC 2.3.1.16). Catalysed by acetyl-CoA acyltransferase 2: ACAA2 (119855505); acetyl-CoA acyltransferase: HADHB (119852600).
2) 3-Oxoacyl-CoA <=> (3S)-3-Hydroxyacyl-CoA. (3S)-3-Hydroxyacyl-CoA + NAD+ <=> 3-Oxoacyl-CoA + NADH + H+ (R01778, EC 1.1.1.211, 1.1.1.35). Catalysed by 3-hydroxyacyl-CoA dehydrogenase: HADH (119854350); enoyl-CoA hydratase / long-chain 3-hydroxyacyl-CoA dehydrogenase: HADHA (119852599).
3) (3S)-3-Hydroxyacyl-CoA <=> trans-2,3-Dehydroacyl-CoA. (3S)-3-Hydroxyacyl-CoA <=> trans-2,3-Dehydroacyl-CoA + H2O (R02685, EC 4.2.1.17). Catalysed by enoyl-CoA hydratase: ECHS1 (119858662); enoyl-CoA hydratase / long-chain 3-hydroxyacyl-CoA dehydrogenase: HADHA.
4) trans-2,3-Dehydroacyl-CoA => Acyl-CoA. Acyl-CoA + NADP+ <=> trans-2,3-Dehydroacyl-CoA + NADPH + H+ (R07162, EC 1.3.1.38). Catalysed by mitochondrial enoyl-[acyl-carrier protein] reductase / trans-2-enoyl-CoA reductase: MECR (119845459).
5) From the substrate of step 1: Butanoyl-CoA + Acetyl-CoA => 3-Oxohexanoyl-CoA. Acetyl-CoA + Butanoyl-CoA <=> CoA + 3-Oxohexanoyl-CoA (R01177, EC 2.3.1.16). Catalysed by acetyl-CoA acyltransferase 2: ACAA2; acetyl-CoA acyltransferase: HADHB.
6) 3-Oxohexanoyl-CoA <=> (S)-Hydroxyhexanoyl-CoA. (S)-Hydroxyhexanoyl-CoA + NAD+ <=> 3-Oxohexanoyl-CoA + NADH + H+ (R04748, EC 1.1.1.211, 1.1.1.35). Catalysed by 3-hydroxyacyl-CoA dehydrogenase: HADH; enoyl-CoA hydratase / long-chain 3-hydroxyacyl-CoA dehydrogenase: HADHA.
7) (S)-Hydroxyhexanoyl-CoA <=> trans-Hex-2-enoyl-CoA. (S)-Hydroxyhexanoyl-CoA <=> trans-Hex-2-enoyl-CoA + H2O (R04749, EC 4.2.1.17). Catalysed by enoyl-CoA hydratase: ECHS1; enoyl-CoA hydratase / long-chain 3-hydroxyacyl-CoA dehydrogenase: HADHA.
8) trans-Hex-2-enoyl-CoA => Hexanoyl-CoA. trans-Hex-2-enoyl-CoA + NADPH + H+ <=> Hexanoyl-CoA + NADP+ (R06985, EC 1.3.1.38). Catalysed by mitochondrial enoyl-[acyl-carrier protein] reductase / trans-2-enoyl-CoA reductase: MECR.
9) Hexanoyl-CoA + Acetyl-CoA => 3-Oxooctanoyl-CoA. Hexanoyl-CoA + Acetyl-CoA <=> CoA + 3-Oxooctanoyl-CoA (R04747, EC 2.3.1.16). Catalysed by acetyl-CoA acyltransferase 2: ACAA2; acetyl-CoA acyltransferase: HADHB.
10) 3-Oxooctanoyl-CoA <=> (S)-3-Hydroxyoctanoyl-CoA. (S)-3-Hydroxyoctanoyl-CoA + NAD+ <=> 3-Oxooctanoyl-CoA + NADH + H+ (R04745, EC 1.1.1.211, 1.1.1.35). Catalysed by 3-hydroxyacyl-CoA dehydrogenase: HADH; enoyl-CoA hydratase / long-chain 3-hydroxyacyl-CoA dehydrogenase: HADHA.
11) (S)-3-Hydroxyoctanoyl-CoA <=> trans-Oct-2-enoyl-CoA. (S)-3-Hydroxyoctanoyl-CoA <=> trans-Oct-2-enoyl-CoA + H2O (R04746, EC 4.2.1.17). Catalysed by enoyl-CoA hydratase: ECHS1; enoyl-CoA hydratase / long-chain 3-hydroxyacyl-CoA dehydrogenase: HADHA.
12) trans-Oct-2-enoyl-CoA => Octanoyl-CoA. Octanoyl-CoA + NADP+ <=> trans-Oct-2-enoyl-CoA + NADPH + H+ (R03776, EC 1.3.1.38). Catalysed by mitochondrial enoyl-[acyl-carrier protein] reductase / trans-2-enoyl-CoA reductase: MECR.
13) Octanoyl-CoA + Acetyl-CoA => 3-Oxodecanoyl-CoA. Octanoyl-CoA + Acetyl-CoA <=> CoA + 3-Oxodecanoyl-CoA (R03778, EC 2.3.1.16). Catalysed by acetyl-CoA acyltransferase 2: ACAA2; acetyl-CoA acyltransferase: HADHB.
14) 3-Oxodecanoyl-CoA <=> (S)-Hydroxydecanoyl-CoA. (S)-Hydroxydecanoyl-CoA + NAD+ <=> 3-Oxodecanoyl-CoA + NADH + H+ (R04743, EC 1.1.1.211, 1.1.1.35). Catalysed by 3-hydroxyacyl-CoA dehydrogenase: HADH; enoyl-CoA hydratase / long-chain 3-hydroxyacyl-CoA dehydrogenase: HADHA.
15) (S)-Hydroxydecanoyl-CoA <=> trans-Dec-2-enoyl-CoA. (S)-Hydroxydecanoyl-CoA <=> trans-Dec-2-enoyl-CoA + H2O (R04744, EC 4.2.1.17). Catalysed by enoyl-CoA hydratase: ECHS1; enoyl-CoA hydratase / long-chain 3-hydroxyacyl-CoA dehydrogenase: HADHA.
16) trans-Dec-2-enoyl-CoA => Decanoyl-CoA. Decanoyl-CoA + NADP+ <=> trans-Dec-2-enoyl-CoA + NADPH + H+ (R04753, EC 1.3.1.38). Catalysed by mitochondrial enoyl-[acyl-carrier protein] reductase / trans-2-enoyl-CoA reductase: MECR.
17) Decanoyl-CoA + Acetyl-CoA => 3-Oxododecanoyl-CoA. Decanoyl-CoA + Acetyl-CoA <=> CoA + 3-Oxododecanoyl-CoA (R04742, EC 2.3.1.16). Catalysed by acetyl-CoA acyltransferase 2: ACAA2; acetyl-CoA acyltransferase: HADHB.
18) 3-Oxododecanoyl-CoA <=> (S)-3-Hydroxydodecanoyl-CoA. (S)-3-Hydroxydodecanoyl-CoA + NAD+ <=> 3-Oxododecanoyl-CoA + NADH + H+ (R04741, EC 1.1.1.211, 1.1.1.35). Catalysed by 3-hydroxyacyl-CoA dehydrogenase: HADH; enoyl-CoA hydratase / long-chain 3-hydroxyacyl-CoA dehydrogenase: HADHA.
19) (S)-3-Hydroxydodecanoyl-CoA <=> 2-trans-Dodecenoyl-CoA. (S)-3-Hydroxydodecanoyl-CoA <=> 2-trans-Dodecenoyl-CoA + H2O (R04170, EC 4.2.1.17). Catalysed by enoyl-CoA hydratase: ECHS1; enoyl-CoA hydratase / long-chain 3-hydroxyacyl-CoA dehydrogenase: HADHA.
20) 2-trans-Dodecenoyl-CoA => Lauroyl-CoA. Lauroyl-CoA + NADP+ <=> 2-trans-Dodecenoyl-CoA + NADPH + H+ (R03856, EC 1.3.1.38). Catalysed by mitochondrial enoyl-[acyl-carrier protein] reductase / trans-2-enoyl-CoA reductase: MECR.
21) Lauroyl-CoA + Acetyl-CoA => 3-Oxotetradecanoyl-CoA. Lauroyl-CoA + Acetyl-CoA <=> CoA + 3-Oxotetradecanoyl-CoA (R03858, EC 2.3.1.16). Catalysed by acetyl-CoA acyltransferase 2: ACAA2; acetyl-CoA acyltransferase: HADHB.
22) 3-Oxotetradecanoyl-CoA <=> (S)-3-Hydroxytetradecanoyl-CoA. (S)-3-Hydroxytetradecanoyl-CoA + NAD+ <=> 3-Oxotetradecanoyl-CoA + NADH (R04739, EC 1.1.1.211, 1.1.1.35). Catalysed by 3-hydroxyacyl-CoA dehydrogenase: HADH; enoyl-CoA hydratase / long-chain 3-hydroxyacyl-CoA dehydrogenase: HADHA.
23) (S)-3-Hydroxytetradecanoyl-CoA <=> trans-Tetradec-2-enoyl-CoA. (S)-3-Hydroxytetradecanoyl-CoA <=> trans-Tetradec-2-enoyl-CoA + H2O (R04740, EC 4.2.1.17). Catalysed by enoyl-CoA hydratase: ECHS1; enoyl-CoA hydratase / long-chain 3-hydroxyacyl-CoA dehydrogenase: HADHA.
24) trans-Tetradec-2-enoyl-CoA => Tetradecanoyl-CoA. Tetradecanoyl-CoA + NADP+ <=> trans-Tetradec-2-enoyl-CoA + NADPH + H+ (R03989, EC 1.3.1.38). Catalysed by mitochondrial enoyl-[acyl-carrier protein] reductase / trans-2-enoyl-CoA reductase: MECR.
25) Tetradecanoyl-CoA + Acetyl-CoA => 3-Oxopalmitoyl-CoA. Tetradecanoyl-CoA + Acetyl-CoA <=> CoA + 3-Oxopalmitoyl-CoA (R03991, EC 2.3.1.16). Catalysed by acetyl-CoA acyltransferase 2: ACAA2; acetyl-CoA acyltransferase: HADHB.
26) 3-Oxopalmitoyl-CoA <=> (S)-3-Hydroxyhexadecanoyl-CoA. (S)-3-Hydroxyhexadecanoyl-CoA + NAD+ <=> 3-Oxopalmitoyl-CoA + NADH + H+ (R04737, EC 1.1.1.211, 1.1.1.35). Catalysed by 3-hydroxyacyl-CoA dehydrogenase: HADH; enoyl-CoA hydratase / long-chain 3-hydroxyacyl-CoA dehydrogenase: HADHA.
27) (S)-3-Hydroxyhexadecanoyl-CoA <=> trans-Hexadec-2-enoyl-CoA. (S)-3-Hydroxyhexadecanoyl-CoA <=> trans-Hexadec-2-enoyl-CoA + H2O (R04738, EC 4.2.1.17). Catalysed by enoyl-CoA hydratase: ECHS1; enoyl-CoA hydratase / long-chain 3-hydroxyacyl-CoA dehydrogenase: HADHA.
28) trans-Hexadec-2-enoyl-CoA => Palmitoyl-CoA. Palmitoyl-CoA + NADP+ <=> trans-Hexadec-2-enoyl-CoA + NADPH + H+ (R01278, EC 1.3.1.38). Catalysed by mitochondrial enoyl-[acyl-carrier protein] reductase / trans-2-enoyl-CoA reductase: MECR.

## Further reactions
  Palmitoyl-CoA => Hexadecanoic acid. Palmitoyl-CoA + H2O <=> CoA + Hexadecanoic acid (R01274, EC 3.1.2.2, 3.1.2.22). Catalysed by acyl-coenzyme A thioesterase 1/2/4: 119857116, 119857275, 119857616; palmitoyl-protein thioesterase: PPT1 (119845282); acyl-coenzyme A thioesterase 7: ACOT7 (119845026).
  Malonyl-CoA + Very-long-chain acyl-CoA => Very-long-chain 3-oxoacyl-CoA. Very-long-chain acyl-CoA + Malonyl-CoA <=> Very-long-chain 3-oxoacyl-CoA + CO2 + CoA (R10825, EC 2.3.1.199). Catalysed by elongation of very long chain fatty acids protein 6: ELOVL6 (119855315), ELOVL3 (119859472); elongation of very long chain fatty acids protein 2: ELOVL2 (119850346); elongation of very long chain fatty acids protein 5: ELOVL5 (119853383); elongation of very long chain fatty acids protein 1: ELOVL1 (119860402); elongation of very long chain fatty acids protein 4: ELOVL4 (119852453), 119855398; elongation of very long chain fatty acids protein 7: ELOVL7 (119856180).
  Very-long-chain 3-oxoacyl-CoA => Very-long-chain (3R)-3-hydroxyacyl-CoA. Very-long-chain (3R)-3-hydroxyacyl-CoA + NADP+ <=> Very-long-chain 3-oxoacyl-CoA + NADPH + H+ (R10826, EC 1.1.1.330). Catalysed by 17beta-estradiol 17-dehydrogenase / very-long-chain 3-oxoacyl-CoA reductase: 119847381, HSD17B12 (119857444).
  Very-long-chain (3R)-3-hydroxyacyl-CoA => Very-long-chain trans-2,3-dehydroacyl-CoA. Very-long-chain (3R)-3-hydroxyacyl-CoA <=> Very-long-chain trans-2,3-dehydroacyl-CoA + H2O (R10827, EC 4.2.1.134). Catalysed by very-long-chain (3R)-3-hydroxyacyl-CoA dehydratase: HACD1 (119851244), HACD4 (119855372), HACD3 (119862012), HACD2 (119863501).
  Very-long-chain trans-2,3-dehydroacyl-CoA => Long-chain acyl-CoA. Very-long-chain acyl-CoA + NADP+ <=> Very-long-chain trans-2,3-dehydroacyl-CoA + NADPH + H+ (R10828, EC 1.3.1.93). Catalysed by very-long-chain enoyl-CoA reductase: TECR (119845841), 119860390.
  Long-chain acyl-CoA => Long-chain fatty acid. Long-chain acyl-CoA + H2O <=> Long-chain fatty acid + CoA (R09450, EC 3.1.2.2). Catalysed by acyl-coenzyme A thioesterase 1/2/4: 119857116, 119857275, 119857616; acyl-coenzyme A thioesterase THEM4: 119847978; acyl-coenzyme A thioesterase 7: ACOT7; acyl-coenzyme A thioesterase MBLAC2: MBLAC2 (119855747).

## Modules complete in this genome
  Fatty acid elongation in endoplasmic reticulum (M00415)
  Fatty acid elongation in mitochondria (M00085)
